Organism: Cucumis sativus L.
Source: MapMan bin assignment (PLAZA 5.0)

Genes assigned to this bin (1):
- CsaV3_3G001250

MapMan bin: Protein homeostasis > ubiquitin-proteasome system > 26S proteasome > 19S regulatory particle > non-ATPase components > regulatory component RPN9
Identifier: 19.2.5.2.2.8
Parent bin: Protein homeostasis > ubiquitin-proteasome system > 26S proteasome > 19S regulatory particle > non-ATPase components
